# Tyrosine Biosynthesis (PW401787)

Organism: Subdoligranulum variabile DSM 15176
Category: Metabolic
Propagated by homology from PW000806

## Summary
Tyrosine is one of the amino acid used in protein synthesis. The tyrosine biosynthesis pathways is connected with the chorismate biosynthesis pathway. Chorismate biosynthesis produce the chorismate, which can further be converted to prephenate by T-protein. Combined with cofactor, NAD, prephenate has been further converted to 4-Hydroxyphenylpyruvic acid by T-protein with generated NADH and carbon dioxide. Tyrosine aminotransferase catalyzes 4-Hydroxyphenylpyruvic acid to tyrosine, and also converts glutamic acid to oxoglutaric acid. Tyrosine will be further catalyzed into various molecules such as 2-iminoacetate, p-Cresol, 5'Deoxyadenosine and L-Methionine; or it will be exported from cell via the lysine exporter.

## Proteins
Bifunctional chorismate mutase/prephenate dehydratase; Aminotransferase; Glutamate dehydrogenase

## Genes in the diagram
SUBVAR_05520, SUBVAR_04572, SUBVAR_05294, SUBVAR_04545, SUBVAR_04262

## Compounds and other labels in the diagram
2-iminoacetate; 4-Hydroxyphenylpyruvic acid; 5'-Deoxyadenosine; Amino acid; Carbon dioxide; Chorismate; Hydrogen Ion; L-Glutamic acid; L-Methionine; L-Tyrosine; NAD; NADH; NADP; NADPH; O-Phosphotyrosine; Oxoglutaric acid; p-Cresol; Phosphate; Prephenate; Protein; S-Adenosylmethionine; Water

## Reactions among these elements
1. L-Glutamic acid + NAD => NADH + Hydrogen Ion + Oxoglutaric acid; catalyst: glutamate dehydrogenase